MapMan bin: External stimuli response > symbiont > arbuscule branching > transcription factor (MIG1)
Species: Acer truncatum
Database: MapMan bin assignment (PLAZA 5.0)
Identifier: 26.10.2.4
Parent bin: External stimuli response > symbiont > arbuscule branching

Genes assigned to this bin (1):
- Atru.chr5.988
